A KEGG organism pathway
Organism: Homalodisca vitripennis (glassy-winged sharpshooter) (Eukaryotes > Animals > Insects > other Insecta)
Projected from a reference pathway through KEGG orthologs, so not all of it need apply to this organism.

Genes:
* 124358277: X-ray repair cross-complementing protein 6-like [K10884]
* 124358278: X-ray repair cross-complementing protein 6-like [K10884]
* 124358282: X-ray repair cross-complementing protein 6-like [K10884]
* 124368786: X-ray repair cross-complementing protein 6-like isoform X1 [K10884]
* 124362728: X-ray repair cross-complementing protein 5-like [K10885]
* 124369086: protein artemis-like [K10887; EC 3.1.-.-]
* 124353120: DNA polymerase lambda-like [K03512; EC 2.7.7.7, 4.2.99.-]
* DNAlig4 (124354811): DNA ligase 4 [K10777; EC 6.5.1.1]
* rad50 (124357313): DNA repair protein RAD50 isoform X1 [K10866; EC 3.6.-.-]
* 124361794: double-strand break repair protein MRE11-like [K10865]
* 124363352: double-strand break repair protein MRE11-like [K10865]
* Fen1 (124366073): flap endonuclease 1 [K04799; EC 3.1.-.-]

The pathway described above: Non-homologous end-joining - Homalodisca vitripennis (glassy-winged sharpshooter)
KEGG pathway hvi03450
Class: Genetic Information Processing > Replication and repair

Nonhomologous end joining (NHEJ) eliminates DNA double-strand breaks (DSBs) by direct ligation. NHEJ involves binding of the KU heterodimer to double-stranded DNA ends, recruitment of DNA-PKcs (MRX complex in yeast), processing of ends, and recruitment of the DNA ligase IV (LIG4)-XRCC4 complex, which brings about ligation. A recent study shows that bacteria accomplish NHEJ using just two proteins (Ku and DNA ligase), whereas eukaryotes require many factors. NHEJ repairs DSBs at all stages of the cell cycle, bringing about the ligation of two DNA DSBs without the need for sequence homology, and so is error-prone.
